Sucrose biosynthesis in Senna tora

Class: Glycan biosynthesis. Proteins placed by automatic annotation (unreviewed entries).

Sub-pathway: sucrose from D-fructose 6-phosphate and UDP-alpha-D-glucose
Step 1 of 2: sucrose-phosphate synthase (EC 2.4.1.14). Genes: G2W53_038603 (A0A834SMD0), G2W53_023060 (A0A834WMP2), G2W53_012648 (A0A834WNR3), G2W53_005487 (A0A834X284)
  beta-D-fructose 6-phosphate + UDP-alpha-D-glucose = sucrose 6(F)-phosphate + UDP + H(+) [RHEA:22172]
Step 2 of 2: sucrose-phosphate phosphatase (EC 3.1.3.24). Genes: G2W53_032452 (A0A834WA87), G2W53_024340 (A0A834WD15)
  sucrose 6(F)-phosphate + H2O = sucrose + phosphate [RHEA:19289]
